Organism: Shewanella canadensis. Proteins placed by automatic annotation (unreviewed entries).

Sub-pathway: N(2)-acetyl-L-ornithine from L-glutamate
Step 1 of 4: amino-acid N-acetyltransferase (EC 2.3.1.1). Genes: argA (EKG38_23540, A0A3S0RUF5)
  L-glutamate + acetyl-CoA = N-acetyl-L-glutamate + CoA + H(+) [RHEA:24292]
Step 2 of 4: acetylglutamate kinase (EC 2.7.2.8). Genes: argB (EKG38_23910, A0A3S0IJ53)
  N-acetyl-L-glutamate + ATP = N-acetyl-L-glutamyl 5-phosphate + ADP [RHEA:14629]
Step 3 of 4: N-acetyl-gamma-glutamyl-phosphate reductase (EC 1.2.1.38). Genes: argC (EKG38_23905, A0A431WMF9)
  N-acetyl-L-glutamate 5-semialdehyde + phosphate + NADP(+) = N-acetyl-L-glutamyl 5-phosphate + NADPH + H(+) [RHEA:21588]
Step 4 of 4: acetylornithine transaminase (EC 2.6.1.11). Genes: argD (EKG38_01985, A0A3S0L402)
  N(2)-acetyl-L-ornithine + 2-oxoglutarate = N-acetyl-L-glutamate 5-semialdehyde + L-glutamate [RHEA:18049]

Sub-pathway: carbamoyl phosphate from bicarbonate
Step 1 of 1: carbamoyl-phosphate synthase (glutamine-hydrolyzing) (EC 6.3.5.5). Genes: carA (EKG38_20775, A0A3S0J3D0)
  hydrogencarbonate + L-glutamine + 2 ATP + H2O = carbamoyl phosphate + L-glutamate + 2 ADP + phosphate + 2 H(+) [RHEA:18633]
  L-glutamine + H2O = L-glutamate + NH4(+) [RHEA:15889]
Step 1 of 1: carbamoyl-phosphate synthase (glutamine-hydrolyzing) (EC 6.3.5.5); carbamoyl-phosphate synthase (ammonia) (EC 6.3.4.16). Genes: carB (EKG38_20780, A0A431WN17)
  hydrogencarbonate + L-glutamine + 2 ATP + H2O = carbamoyl phosphate + L-glutamate + 2 ADP + phosphate + 2 H(+) [RHEA:18633]
  hydrogencarbonate + NH4(+) + 2 ATP = carbamoyl phosphate + 2 ADP + phosphate + 2 H(+) [RHEA:18029]

Sub-pathway: L-arginine from L-ornithine and carbamoyl phosphate
Step 2 of 3: argininosuccinate synthase (EC 6.3.4.5). Genes: argG (EKG38_23920, A0A431WLE8)
  L-citrulline + L-aspartate + ATP = 2-(N(omega)-L-arginino)succinate + AMP + diphosphate + H(+) [RHEA:10932]
Step 3 of 3: argininosuccinate lyase (EC 4.3.2.1); amino-acid N-acetyltransferase (EC 2.3.1.1). Genes: argH (EKG38_23925, A0A3S0KR65)
  2-(N(omega)-L-arginino)succinate = fumarate + L-arginine [RHEA:24020]
  L-glutamate + acetyl-CoA = N-acetyl-L-glutamate + CoA + H(+) [RHEA:24292]

Not placed at a step:
Other members. Genes: argR (EKG38_02755, A0A3S0IQX5)

Pathway: L-arginine biosynthesis (amino-acid biosynthesis) in Shewanella canadensis.
